A KEGG organism pathway
Organism: Carya illinoinensis (pecan) (Eukaryotes > Plants > Eudicots > Walnut family)
Derived from the reference map by orthology, which does not show that the pathway is active here.

Genes
122279437: aladin [K14320]
122297178: zinc finger CCCH domain-containing protein 16 isoform X1 [K14321]
122298927: protein GLE1-like [K18723]
122314113: protein GLE1 isoform X1 [K18723]
122275063: DEAD-box ATP-dependent RNA helicase 38 [K18655; EC 5.6.2.7]
122284974: protein RAE1 [K14298]
122281020: nuclear pore complex protein NUP98A [K14297]
122284958: nuclear pore complex protein NUP96 [K14297]
122292713: nuclear pore complex protein NUP214 isoform X1 [K14317]
122292003: nuclear pore complex protein NUP88 isoform X1 [K14318]
122316022: RAN GTPase-activating protein 1 isoform X1 [K14319]
122274993: RAN GTPase-activating protein 2 [K14319]
122296218: SUMO-conjugating enzyme SCE1-like [K10577]
122305251: SUMO-conjugating enzyme SCE1 isoform X1 [K10577]
122300821: nuclear pore complex protein NUP160 isoform X1 [K14303]
122316756: nuclear pore complex protein NUP85 [K14304]
122289473: protein transport protein SEC13 homolog
122289474: protein transport protein SEC13 homolog B-like [K14004]
122280448: nuclear pore complex protein NUP107 [K14301]
122305475: nuclear pore complex protein NUP133 isoform X1 [K14300]
122290517: protein SEH1 isoform X1 [K14299]
122295940: nuclear pore complex protein NUP43 [K14305]
122313253: nuclear pore complex protein NUP62 [K14306]
122306387: nuclear pore complex protein NUP58 [K14307]
122313178: nuclear pore complex protein NUP54 [K14308]
122305131: nuclear pore complex protein NUP205 [K14310]
122312402: uncharacterized protein LOC122312402 isoform X1 [K14311]
122313451: nuclear pore complex protein NUP155 [K14312]
122277788: nuclear pore complex protein NUP93A isoform X1 [K14309]
122301015: nuclear pore complex protein NUP35-like [K14313]
122282074: nuclear pore complex protein NUP35 [K14313]
122276403: uncharacterized protein LOC122276403 [K14315]
122302646: nuclear pore complex protein GP210 [K14314]
122302262: transmembrane protein 33 homolog [K20724]
122307315: transmembrane protein 33 homolog [K20724]
122297266: nuclear-pore anchor [K09291]
122299111: nuclear-pore anchor-like isoform X1 [K09291]
122282679: uncharacterized protein LOC122282679 isoform X1 [K14295]
122290156: uncharacterized protein LOC122290156 [K14295]
122276234: importin subunit alpha-9 isoform X1 [K15042]
122300382: importin subunit alpha-1-like [K15042]
122314669: importin subunit alpha-like isoform X1 [K15042]
122314784: importin subunit alpha-4 [K15042]
122315688: importin subunit alpha-1-like [K15042]
122318367: importin subunit alpha-2-like [K15042]
122318966: importin subunit alpha-1-like [K15042]
122281196: importin subunit beta-1-like [K14293]
122290353: importin subunit beta-1-like [K14293]
122310681: transportin-1-like isoform X1 [K18752]
122313128: transportin-1-like isoform X1 [K18752]
122281355: transportin MOS14-like isoform X1 [K15436]
122302977: transportin MOS14 [K15436]
122289526: transportin MOS14-like isoform X1 [K15436]
122313147: importin-4 [K20221]
122295130: importin-5-like [K20222]
122291256: importin-5-like [K20222]
122300213: importin beta-like SAD2 isoform X1 [K20223]
122315003: importin beta-like SAD2 isoform X1 [K20223]
122309863: importin-9 isoform X1 [K20224]
122276235: importin-11 isoform X1 [K25201]
122281068: snurportin-1 [K13151]
122313077: protein EXPORTIN 1A isoform X1 [K14290]
122309499: protein EXPORTIN 1A-like [K14290]
122311347: exportin-2 isoform X1 [K18423]
122280709: exportin-T-like isoform X1 [K14288]
122300909: exportin-T-like isoform X1 [K14288]
122274215: exportin-4 isoform X1 [K25203]
122315580: protein HASTY 1 [K14289]
122291555: exportin-7 isoform X1 [K18460]
122315636: GTP-binding nuclear protein Ran-3 [K07936]
122315637: GTP-binding nuclear protein Ran1A-like [K07936]
122305097: GTP-binding nuclear protein Ran-3-like [K07936]
122318684: GTP-binding nuclear protein Ran1B [K07936]
122308355: GTP-binding nuclear protein Ran-3-like [K07936]
122300274: elongation factor 1-alpha-like [K03231]
122301320: elongation factor 1-alpha [K03231]
122291788: elongation factor 1-alpha-like [K03231]
122292337: elongation factor 1-alpha-like [K03231]
122292338: elongation factor 1-alpha-like [K03231]
122297258: uncharacterized protein LOC122297258 isoform X1 [K14291]
122291795: nuclear cap-binding protein subunit 1 [K12882]
122304033: nuclear cap-binding protein subunit 2-like [K12883]
122307507: nuclear cap-binding protein subunit 2-like isoform X1 [K12883]
122276516: 60S ribosomal export protein NMD3-like [K07562]
122309814: 60S ribosomal export protein NMD3-like [K07562]
122295184: RNA-binding protein Y14-like [K12876]
122293035: RNA-binding protein Y14-like [K12876]
122294223: protein mago nashi homolog [K12877]
122314263: eukaryotic initiation factor 4A-3 [K13025; EC 5.6.2.7]
122303572: apoptotic chromatin condensation inducer in the nucleus-like isoform X1 [K12875]
122286298: histone deacetylase complex subunit SAP18-like [K14324]
122289638: histone deacetylase complex subunit SAP18-like [K14324]
122289751: serine/arginine-rich splicing factor SR45-like isoform X1 [K14325]
122311243: pinin [K13114]
122301388: THO complex subunit 4B-like isoform X1 [K12881]
122302900: THO complex subunit 4D-like [K12881]
122290636: THO complex subunit 4A-like [K12881]
122291989: THO complex subunit 4A [K12881]
122307272: THO complex subunit 4D-like isoform X1 [K12881]
122294309: THO complex subunit 4A-like isoform X1 [K12881]
122280751: regulator of nonsense transcripts 1 homolog isoform X1 [K14326; EC 5.6.2.5, 5.6.2.3]
122289800: regulator of nonsense transcripts UPF2 isoform X1 [K14327]
122309967: regulator of nonsense transcripts UPF3-like isoform X1 [K14328]
122313220: regulator of nonsense transcripts UPF3-like isoform X1 [K14328]
122302397: regulator of nonsense transcripts UPF3 isoform X1 [K14328]
122301118: DEAD-box ATP-dependent RNA helicase 15-like [K12812; EC 5.6.2.7]
122316456: DEAD-box ATP-dependent RNA helicase 15-like [K12812; EC 5.6.2.7]
122283595: DEAD-box ATP-dependent RNA helicase 15-like [K12812; EC 5.6.2.7]
122319149: DEAD-box ATP-dependent RNA helicase 15 [K12812; EC 5.6.2.7]
122292941: serine/arginine repetitive matrix protein 1 isoform X1 [K13171]
122314195: partner of Y14 and mago-like [K14294]
122309308: partner of Y14 and mago-like [K14294]
122313296: THO complex subunit 1 [K12878]
122313563: THO complex subunit 2 [K12879]
122296352: THO complex subunit 5A [K13174]
122299105: THO complex subunit 5B isoform X1 [K13174]
122304332: THO complex subunit 6 isoform X1 [K13175]
122314202: THO complex subunit 7A-like [K13176]
122282030: THO complex subunit 3 [K12880]

This pathway is Nucleocytoplasmic transport - Carya illinoinensis (pecan).
KEGG pathway cill03013
Class: Genetic Information Processing > Translation
